Organism: Mus musculus (translated from human by orthology)
Evidence: text mining, prediction, high-throughput screens or automatic expansion of pathway diagrams; not curated as such by hand

Text-mined or predicted regulation:
Ctcf (Transcriptional repressor CTCF) regulates transcription of [this gene product] [PAZAR, DoRothEA confidence D; PMID 20219941, 21795385]
E2f4 (Transcription factor E2F4) regulates transcription of [this gene product] [PAZAR, DoRothEA confidence D; PMID 21247883]
Ets1 (Protein C-ets-1) regulates transcription of [this gene product] [PAZAR, DoRothEA confidence D; PMID 20019798]
Hnf4a (Hepatocyte nuclear factor 4-alpha) regulates transcription of [this gene product] [PAZAR, DoRothEA confidence D; PMID 21646355]
Mitf (Microphthalmia-associated transcription factor) regulates transcription of [this gene product] [PAZAR, DoRothEA confidence D; PMID 21258399]
Transcription factors without a cited paper, each regulates transcription of [this gene product]: Ebf1 [ENCODE-proximal]; Egr1, Fos, Spi1, Stat1, Tfap2c, Vdr, Znf263 [PAZAR, DoRothEA confidence D]; Thap1 [ReMap, DoRothEA confidence D]

Target: Tnfrsf14
Identifier: Q80WM9
Protein name: Tumor necrosis factor receptor superfamily member 14